# Carbon fixation pathways in prokaryotes - Pectobacterium polonicum
KEGG pathway ppoo00720
Organism: Pectobacterium polonicum (Prokaryotes > Bacteria > Enterobacteria > Pectobacterium)
The steps and any description are KEGG's general ones. This genome's genes are matched to them by orthology.
Only part of this genome's gene assignments is listed here.
Class: Metabolism > Energy metabolism

Phosphate acetyltransferase-acetate kinase pathway, acetyl-CoA => acetate (module M00579, complete in this genome)
(1) Acetyl-CoA <=> Acetyl phosphate. Acetyl-CoA + Orthophosphate <=> CoA + Acetyl phosphate (R00230, EC 2.3.1.8). Catalysed by phosphate acetyltransferase: pta (LW347_14240).
(2) Acetyl phosphate <=> Acetate. ATP + Acetate <=> ADP + Acetyl phosphate (R00315, EC 2.7.2.1). Catalysed by acetate kinase: ackA (LW347_14235).

Reductive citrate cycle (Arnon-Buchanan cycle) (module M00173, partly present)
(1) Acetyl-CoA => Pyruvate. 2 Reduced ferredoxin + Acetyl-CoA + CO2 + 2 H+ <=> 2 Oxidized ferredoxin + Pyruvate + CoA (R01196, EC 1.2.7.1). Catalysed by pyruvate-ferredoxin/flavodoxin oxidoreductase: nifJ (LW347_03870). Alternatively: Pyruvate + CoA + Oxidized flavodoxin <=> Acetyl-CoA + CO2 + Reduced flavodoxin (R10866, EC 1.2.8.1). Catalysed by pyruvate-ferredoxin/flavodoxin oxidoreductase: nifJ.
(2) Pyruvate => Phosphoenolpyruvate. ATP + Pyruvate + H2O <=> AMP + Phosphoenolpyruvate + Orthophosphate (R00199, EC 2.7.9.2). Catalysed by pyruvate, water dikinase: ppsA (LW347_12485).
(3) Phosphoenolpyruvate => Oxaloacetate. Orthophosphate + Oxaloacetate <=> H2O + Phosphoenolpyruvate + CO2 (R00345, EC 4.1.1.31). Catalysed by phosphoenolpyruvate carboxylase: ppc (LW347_20660).
(4) Oxaloacetate => (S)-Malate. (S)-Malate + NAD+ <=> Oxaloacetate + NADH + H+ (R00342, EC 1.1.1.37). Catalysed by malate dehydrogenase: mdh (LW347_03220).
(5) (S)-Malate <=> Fumarate. (S)-Malate <=> Fumarate + H2O (R01082, EC 4.2.1.2). Catalysed by fumarate hydratase, class I: LW347_04290; fumarate hydratase, class II: fumC (LW347_10655).
(6) Fumarate <=> Succinate. Quinone + Succinate <=> Hydroquinone + Fumarate (R02164, EC 1.3.5.1). Catalysed by succinate dehydrogenase flavoprotein subunit: sdhA (LW347_06800); succinate dehydrogenase cytochrome b subunit: sdhC (LW347_06790); succinate dehydrogenase membrane anchor subunit: sdhD (LW347_06795); succinate dehydrogenase flavoprotein subunit: frdA (LW347_19085); succinate dehydrogenase iron-sulfur subunit: LW347_19090; succinate dehydrogenase subunit C: frdC (LW347_19095); succinate dehydrogenase subunit D: frdD (LW347_19100).
(7) Succinate => Succinyl-CoA. ATP + Succinate + CoA <=> ADP + Orthophosphate + Succinyl-CoA (R00405, EC 6.2.1.5). Catalysed by succinyl-CoA synthetase alpha subunit: sucD (LW347_06825); succinyl-CoA synthetase beta subunit: sucC (LW347_06820).
(8) Succinyl-CoA => 2-Oxoglutarate. Reaction R01197.
(9) 2-Oxoglutarate => Isocitrate. Isocitrate + NADP+ <=> 2-Oxoglutarate + CO2 + NADPH + H+ (R00267, EC 1.1.1.42). Catalysed by isocitrate dehydrogenase: icd (LW347_09795).
(10) Isocitrate => cis-Aconitate. Isocitrate <=> cis-Aconitate + H2O (R01900, EC 4.2.1.3). Catalysed by aconitate hydratase: acnA (LW347_11995); aconitate hydratase 2 / 2-methylisocitrate dehydratase: acnB (LW347_18065).
(11) cis-Aconitate => Citrate. Citrate <=> cis-Aconitate + H2O (R01325, EC 4.2.1.3). Catalysed by aconitate hydratase: acnA; aconitate hydratase 2 / 2-methylisocitrate dehydratase: acnB.
(12) Citrate => (3S)-Citryl-CoA. Reaction R01322.
(13) (3S)-Citryl-CoA => Oxaloacetate + Acetyl-CoA. Reaction R00354.

Further reactions
* Acetyl-CoA => Malonyl-CoA. ATP + Acetyl-CoA + HCO3- <=> ADP + Orthophosphate + Malonyl-CoA (R00742, EC 6.4.1.2). Catalysed by acetyl-CoA carboxylase, biotin carboxylase subunit: accC (LW347_01585); acetyl-CoA carboxylase carboxyl transferase subunit alpha: accA (LW347_05455); acetyl-CoA carboxylase carboxyl transferase subunit beta: accD (LW347_14320); acetyl-CoA carboxylase biotin carboxyl carrier protein: accB (LW347_01590).
* Acetoacetyl-CoA => Acetyl-CoA. 2 Acetyl-CoA <=> CoA + Acetoacetyl-CoA (R00238, EC 2.3.1.9). Catalysed by acetyl-CoA C-acetyltransferase: LW347_06405.
* CO2 => Formate. CO2 + Hydrogen <=> Formate (R12754, EC 1.17.98.5). Catalysed by formate dehydrogenase (hydrogenase) / hydrogen-dependent carbon dioxide reductase: fdhF (LW347_07495).
* 10-Formyltetrahydrofolate => 5,10-Methenyltetrahydrofolate. 5,10-Methenyltetrahydrofolate + H2O <=> 10-Formyltetrahydrofolate + H+ (R01655, EC 3.5.4.9). Catalysed by methylenetetrahydrofolate dehydrogenase (NADP+) / methenyltetrahydrofolate cyclohydrolase: folD (LW347_14910).
* 5,10-Methenyltetrahydrofolate => 5,10-Methylenetetrahydrofolate. 5,10-Methylenetetrahydrofolate + NADP+ <=> 5,10-Methenyltetrahydrofolate + NADPH (R01220, EC 1.5.1.5). Catalysed by methylenetetrahydrofolate dehydrogenase (NADP+) / methenyltetrahydrofolate cyclohydrolase: folD.
* 5,10-Methylenetetrahydrofolate => 5-Methyltetrahydrofolate. 5-Methyltetrahydrofolate + NAD+ <=> 5,10-Methylenetetrahydrofolate + NADH + H+ (R07168, EC 1.5.1.54). Catalysed by methylenetetrahydrofolate reductase (NADH): metF (LW347_00950).
* Acetate => Acetyl-CoA. ATP + Acetate + CoA <=> AMP + Diphosphate + Acetyl-CoA (R00235, EC 6.2.1.1). Catalysed by acetyl-CoA synthetase: acs (LW347_03800).

Modules complete in this genome
* Phosphate acetyltransferase-acetate kinase pathway, acetyl-CoA => acetate (M00579)
